# Viral carcinogenesis - Ochotona princeps (American pika)
KEGG pathway opi05203
Organism: Ochotona princeps (American pika) (Eukaryotes > Animals > Mammals > Lagomorpha)
Derived from the reference map by orthology, which does not show that the pathway is active here.
Class: Human Diseases > Cancer: overview

There is a strong association between viruses and the development of human malignancies. We now know that at least six human viruses, Epstein-Barr virus (EBV), hepatitis B virus (HBV), hepatitis C virus (HCV), human papilloma virus (HPV), human T-cell lymphotropic virus (HTLV-1) and Kaposi's associated sarcoma virus (KSHV) contribute to 10-15% of the cancers worldwide. Via expression of many potent oncoproteins, these tumor viruses promote an aberrant cell-proliferation via modulating cellular cell-signaling pathways and escape from cellular defense system such as blocking apoptosis. Human tumor virus oncoproteins can also disrupt pathways that are necessary for the maintenance of the integrity of host cellular genome. Viruses that encode such activities can contribute to initiation as well as progression of human cancers.

Interactions and regulation (reference wiring, genes placed by orthology)
  MDM2/101533416 [MDM2] inhibits TP53.
  CREBBP/EP300 inhibits TP53.
  PSMC1 inhibits RB1.

Genes
  SRC (101517070): proto-oncogene tyrosine-protein kinase Src isoform X2 [K05704; EC 2.7.10.2]
  HRAS (101531636): GTPase HRas [K02833]
  KRAS (101534080): GTPase KRas isoform X1 [K07827]
  NRAS (101524465): GTPase NRas [K07828]
  MAPK3 (101530701): mitogen-activated protein kinase 3 isoform X1 [K04371; EC 2.7.11.24]
  101525427: mitogen-activated protein kinase 1 [K04371; EC 2.7.11.24]
  CREB1 (101532574): cyclic AMP-responsive element-binding protein 1 isoform X1 [K05870]
  ATF2 (101526116): cyclic AMP-dependent transcription factor ATF-2 isoform X1 [K04450]
  ATF4 (101521567): cyclic AMP-dependent transcription factor ATF-4 [K04374]
  CREB3L1 (101532689): cyclic AMP-responsive element-binding protein 3-like protein 1 [K09048]
  CREB3L2 (101531761): cyclic AMP-responsive element-binding protein 3-like protein 2 [K09048]
  CREB3L3 (101533371): cyclic AMP-responsive element-binding protein 3-like protein 3 [K09048]
  CREB3 (101532921): cyclic AMP-responsive element-binding protein 3 [K09048]
  CREB3L4 (101523446): cyclic AMP-responsive element-binding protein 3-like protein 4 isoform X1 [K09048]
  CREB5 (101534608): cyclic AMP-responsive element-binding protein 5 isoform X1 [K09047]
  ATF6B (101517365): cyclic AMP-dependent transcription factor ATF-6 beta isoform X1 [K09049]
  DDB1 (101518442): DNA damage-binding protein 1 [K10610]
  YWHAQ (101519504): 14-3-3 protein theta [K16197]
  YWHAB (101526073): 14-3-3 protein beta/alpha [K16197]
  YWHAZ (101523417): 14-3-3 protein zeta/delta isoform X1 [K16197]
  YWHAE (101526755): 14-3-3 protein epsilon [K06630]
  YWHAH (101528335): 14-3-3 protein eta [K16198]
  YWHAG (101517568): 14-3-3 protein gamma [K16198]
  101531170: LOW QUALITY PROTEIN: 14-3-3 protein gamma-like [K16198]
  JAK1 (101535293): tyrosine-protein kinase JAK1 [K11217; EC 2.7.10.2]
  STAT3 (101528287): signal transducer and activator of transcription 3 isoform X2 [K04692]
  STAT5A (101519331): signal transducer and activator of transcription 5A [K11223]
  101518842: signal transducer and activator of transcription 5B [K11224]
  CASP3 (101531640): caspase-3 isoform X1 [K02187; EC 3.4.22.56]
  HPN (101535144): serine protease hepsin [K08665; EC 3.4.21.106]
  PIK3CA (101519449): phosphatidylinositol 4,5-bisphosphate 3-kinase catalytic subunit alpha isoform [K00922; EC 2.7.1.153]
  PIK3CD (101533851): phosphatidylinositol 4,5-bisphosphate 3-kinase catalytic subunit delta isoform isoform X3 [K00922; EC 2.7.1.153]
  PIK3CB (101533024): phosphatidylinositol 4,5-bisphosphate 3-kinase catalytic subunit beta isoform [K00922; EC 2.7.1.153]
  PIK3R2 (101532354): phosphatidylinositol 3-kinase regulatory subunit beta [K02649]
  PIK3R1 (101517982): phosphatidylinositol 3-kinase regulatory subunit alpha isoform X1 [K02649]
  PIK3R3 (101528030): phosphatidylinositol 3-kinase regulatory subunit gamma isoform X1 [K02649]
  RELA (101530066): transcription factor p65 [K04735]
  REL (101529177): proto-oncogene c-Rel [K09254]
  NFKB2 (101533623): nuclear factor NF-kappa-B p100 subunit [K04469]
  NFKB1 (101531611): LOW QUALITY PROTEIN: nuclear factor NF-kappa-B p105 subunit [K02580]
  TP53 (101528346): cellular tumor antigen p53 [K04451]
  CCNE1 (101524825): G1/S-specific cyclin-E1 [K06626]
  101522364: G1/S-specific cyclin-E2-like [K06626]
  CCNE2 (101520975): G1/S-specific cyclin-E2 [K06626]
  CDK2 (101516195): cyclin-dependent kinase 2 isoform X1 [K02206; EC 2.7.11.22]
  EGR2 (101531884): E3 SUMO-protein ligase EGR2 isoform X2 [K12496]
  EGR3 (101521165): early growth response protein 3 isoform X1 [K12497]
  VDAC3 (101516372): voltage-dependent anion-selective channel protein 3 isoform X2 [K15041]
  LTBR (101530810): tumor necrosis factor receptor superfamily member 3 [K03159]
  HNRNPK (101518610): heterogeneous nuclear ribonucleoprotein K isoform X1 [K12886]
  CDKN1A (101522490): cyclin-dependent kinase inhibitor 1 [K06625]
  DDX3X (101522803): ATP-dependent RNA helicase DDX3X isoform X1 [K11594; EC 5.6.2.7]
  EIF2AK2 (105941681): interferon-induced, double-stranded RNA-activated protein kinase [K16195; EC 2.7.11.1]
  PRKACB (101534210): cAMP-dependent protein kinase catalytic subunit beta isoform X1 [K04345; EC 2.7.11.11]
  101525119: cAMP-dependent protein kinase catalytic subunit alpha-like [K04345; EC 2.7.11.11]
  PRKACA (101516221): cAMP-dependent protein kinase catalytic subunit alpha [K04345; EC 2.7.11.11]
  101523210: histone H2B type F-M [K11252]
  101531147: histone H2B type 1-C/E/F/G/I [K11252]
  101533438: histone H2B type 1-A [K11252]
  101528947: histone H2B subacrosomal variant-like [K11252]
  101532535: histone H2B type 3-B [K11252]
  101532773: histone H2B type 3-B [K11252]
  101529900: histone H2B type 1-F/J/L-like [K11252]
  101518101: histone H2B-like [K11252]
  101517252: histone H2B type 2-F [K11252]
  101519200: histone H2B type 1-C/E/F/G/I [K11252]
  101522003: histone H2B type 1-H-like [K11252]
  101522509: histone H2B type 1-C/E/F/G/I [K11252]
  101523235: histone H2B type 1-H [K11252]
  101529743: histone H2B type 1-B-like [K11252]
  101521517: histone H4 [K11254]
  101524115: histone H4 [K11254]
  101524381: histone H4-like [K11254]
  101530159: histone H4 [K11254]
  101530901: histone H4 [K11254]
  101531861: histone H4 [K11254]
  BAX (101517703): apoptosis regulator BAX [K02159]
  GRB2 (101531037): growth factor receptor-bound protein 2 isoform X1 [K04364]
  TRADD (101518461): tumor necrosis factor receptor type 1-associated DEATH domain protein [K03171]
  CDK1 (101530358): cyclin-dependent kinase 1 [K02087; EC 2.7.11.22, 2.7.11.23]
  TBPL2 (101533637): TATA box-binding protein-like 2 [K03120]
  TBPL1 (101526082): TATA box-binding protein-like 1 [K03120]
  TBP (101524049): TATA-box-binding protein isoform X1 [K03120]
  USP7 (101517653): ubiquitin carboxyl-terminal hydrolase 7 isoform X1 [K11838; EC 3.4.19.12]
  MDM2 (101519018): LOW QUALITY PROTEIN: E3 ubiquitin-protein ligase Mdm2 [K06643; EC 2.3.2.27]
  101533416: LOW QUALITY PROTEIN: E3 ubiquitin-protein ligase Mdm2-like [K06643; EC 2.3.2.27]
  RBPJL (101519518): recombining binding protein suppressor of hairless-like protein [K06053]
  RBPJ (101525242): recombining binding protein suppressor of hairless isoform X1 [K06053]
  SNW1 (101520815): SNW domain-containing protein 1 isoform X1 [K06063]
  GTF2H1 (101516212): general transcription factor IIH subunit 1 isoform X1 [K03141]
  GTF2H2 (101527217): general transcription factor IIH subunit 2 [K03142]
  GTF2H3 (101522667): general transcription factor IIH subunit 3 isoform X1 [K03143]
  GTF2H4 (101529007): general transcription factor IIH subunit 4 [K03144]
  GTF2E1 (101532101): general transcription factor IIE subunit 1 [K03136]
  GTF2E2 (101532160): transcription initiation factor IIE subunit beta isoform X1 [K03137]
  SND1 (101526182): staphylococcal nuclease domain-containing protein 1 [K15979]
  CREBBP (101517073): CREB-binding protein isoform X1 [K04498; EC 2.3.1.48]
  EP300 (101518802): histone acetyltransferase p300 isoform X1 [K04498; EC 2.3.1.48]
  GTF2B (101528042): transcription initiation factor IIB [K03124]
  CCND1 (101531631): G1/S-specific cyclin-D1 isoform X2 [K04503]
  CCND2 (101528096): G1/S-specific cyclin-D2 [K10151]
  CCND3 (101535218): G1/S-specific cyclin-D3 isoform X1 [K10152]
  CDK6 (101530682): cyclin-dependent kinase 6 [K02091; EC 2.7.11.22]
  CCNA1 (101527767): cyclin-A1 [K06627]
  CCNA2 (101531289): cyclin-A2 isoform X1 [K06627]
  SKP2 (101531086): S-phase kinase-associated protein 2 isoform X1 [K03875]
  MRPS18B (101523402): 28S ribosomal protein S18b, mitochondrial isoform X1 [K16174]
  TRAF1 (101532077): TNF receptor-associated factor 1 [K03172]
  TRAF2 (101527835): TNF receptor-associated factor 2 isoform X2 [K03173; EC 2.3.2.27]
  TRAF3 (101522714): TNF receptor-associated factor 3 isoform X1 [K03174]
  TRAF5 (101524603): TNF receptor-associated factor 5 isoform X2 [K09849]
  JAK3 (101527090): tyrosine-protein kinase JAK3 [K11218; EC 2.7.10.2]
  LYN (101531240): tyrosine-protein kinase Lyn isoform X1 [K05854; EC 2.7.10.2]
  SYK (101521299): tyrosine-protein kinase SYK [K05855; EC 2.7.10.2]
  ATP6V0D1 (101522713): V-type proton ATPase subunit d 1 [K02146]
  UBE3A (101516868): ubiquitin-protein ligase E3A isoform X1 [K10587; EC 2.3.2.26]
  DLG1 (101519328): disks large homolog 1 isoform X1 [K12076]
  SCRIB (101522106): protein scribble homolog [K16175]
  PXN (101523218): paxillin isoform X1 [K05760]
  BAK1 (101516199): bcl-2 homologous antagonist/killer [K14021]
  IRF3 (101528748): interferon regulatory factor 3 [K05411]
  PSMC1 (101516583): 26S proteasome regulatory subunit 4 isoform X1 [K03062]
  RB1 (101517612): retinoblastoma-associated protein [K06618]
  RBL1 (101516182): retinoblastoma-like protein 1 [K04681]
  RBL2 (101521309): retinoblastoma-like protein 2 isoform X1 [K16332]
  CDKN1B (101522654): cyclin-dependent kinase inhibitor 1B [K06624]
  UBR4 (101519057): E3 ubiquitin-protein ligase UBR4 [K10691; EC 2.3.2.27]
  JUN (101521685): transcription factor AP-1 [K04448]
  CHD4 (101532972): chromodomain-helicase-DNA-binding protein 4 isoform X1 [K11643; EC 5.6.2.-]
  HDAC1 (101518320): histone deacetylase 1 [K06067; EC 3.5.1.98]
  101529108: LOW QUALITY PROTEIN: histone deacetylase 2-like [K06067; EC 3.5.1.98]
  HDAC2 (101518852): histone deacetylase 2 [K06067; EC 3.5.1.98]
  HDAC3 (101526567): histone deacetylase 3 [K11404; EC 3.5.1.98]
  HDAC4 (101517201): histone deacetylase 4 [K11406; EC 3.5.1.98]
  HDAC5 (101525309): histone deacetylase 5 isoform X2 [K11406; EC 3.5.1.98]
  HDAC6 (101517990): histone deacetylase 6 [K11407; EC 3.5.1.98]
  HDAC7 (101519162): histone deacetylase 7 isoform X7 [K11408; EC 3.5.1.98]
  HDAC8 (101527160): histone deacetylase 8 isoform X1 [K11405; EC 3.5.1.98]
  HDAC9 (101525024): histone deacetylase 9 isoform X1 [K11409; EC 3.5.1.98]
  HDAC11 (101524617): histone deacetylase 11 isoform X1 [K11418; EC 3.5.1.98]
  PKM (101518016): pyruvate kinase PKM isoform X2 [K00873; EC 2.7.1.40]
  IRF9 (101535928): interferon regulatory factor 9 [K04693]
  DNAJA3 (101518706): dnaJ homolog subfamily A member 3, mitochondrial isoform X1 [K09504]
  KAT2A (101526624): histone acetyltransferase KAT2A isoform X2 [K06062; EC 2.3.1.48]
  KAT2B (101521970): histone acetyltransferase KAT2B [K06062; EC 2.3.1.48]
  GTF2A1L (101528165): TFIIA-alpha and beta-like factor isoform X1 [K03122]
  GTF2A1 (101518699): transcription initiation factor IIA subunit 1 isoform X1 [K03122]
  105941981: transcription initiation factor IIA subunit 2-like [K03123]
  GTF2A2 (101528838): transcription initiation factor IIA subunit 2 [K03123]
  SRF (101531270): serum response factor [K04378]
  IKBKG (101535976): NF-kappa-B essential modulator [K07210]
  NFKBIA (101536420): NF-kappa-B inhibitor alpha [K04734]
  RASA2 (101534479): ras GTPase-activating protein 2 isoform X1 [K08053]
  CDC42 (101532470): cell division control protein 42 homolog isoform X1 [K04393]
  101535581: cell division control protein 42 homolog [K04393]
  RAC1 (101532428): ras-related C3 botulinum toxin substrate 1 [K04392]
  101527518: ras-related C3 botulinum toxin substrate 1-like [K04392]
  RHOA (101525255): transforming protein RhoA isoform X1 [K04513]
  101535305: transforming protein RhoA-like isoform X1 [K04513]
  SCIN (101520246): adseverin isoform X1 [K05768]
  GSN (101532724): gelsolin isoform X1 [K05768]
  ACTN1 (101519262): alpha-actinin-1 isoform X1 [K05699]
  ACTN4 (101519558): alpha-actinin-4 isoform X1 [K05699]
  CDK4 (101530437): cyclin-dependent kinase 4 [K02089; EC 2.7.11.22]
  101531644: cyclin-dependent kinase inhibitor 2A [K06621]
  CDKN2B (101527626): cyclin-dependent kinase 4 inhibitor B [K04685]
  CHEK1 (101533794): serine/threonine-protein kinase Chk1 [K02216; EC 2.7.11.1]
  CDC20 (101531026): cell division cycle protein 20 homolog [K03363]
  MAD1L1 (101526697): mitotic spindle assembly checkpoint protein MAD1 [K06679]
  VAC14 (101516987): protein VAC14 homolog isoform X1 [K15305]
  RANBP1 (101522143): ran-specific GTPase-activating protein [K15306]
  POLB (101516772): DNA polymerase beta [K02330; EC 2.7.7.7, 4.2.99.-]
  IRF7 (101519172): interferon regulatory factor 7 [K09447]
  IL6ST (101523596): interleukin-6 receptor subunit beta isoform X1 [K05060]
  CCR5 (101535443): C-C chemokine receptor type 5 [K04180]
  CCR8 (101527452): C-C chemokine receptor type 8 [K04183]
  CCR3 (101528301): C-C chemokine receptor type 3 [K04178]
  CCR4 (101531902): C-C chemokine receptor type 4 [K04179]
  MAPKAPK2 (101529341): MAP kinase-activated protein kinase 2 [K04443; EC 2.7.11.1]
  CASP8 (101521762): caspase-8 [K04398; EC 3.4.22.61]
  BAD (101534340): bcl2-associated agonist of cell death [K02158]
  PMAIP1 (105942711): phorbol-12-myristate-13-acetate-induced protein 1 [K10131]
  C3 (101524590): complement C3 [K03990]
  101531661: H-2 class I histocompatibility antigen, Q10 alpha chain-like [K06751]
  101525155: class I histocompatibility antigen, Gogo-B*0103 alpha chain-like isoform X2 [K06751]
  101533457: RLA class I histocompatibility antigen, alpha chain 11/11-like [K06751]
  101533688: HLA class I histocompatibility antigen, B alpha chain-like [K06751]
  101520712: putative HLA class I histocompatibility antigen, alpha chain H [K06751]
  101520958: patr class I histocompatibility antigen, B-2 alpha chain-like [K06751]
  101518025: RLA class I histocompatibility antigen, alpha chain 11/11-like [K06751]
  101523650: HLA class I histocompatibility antigen, alpha chain G-like [K06751]
  101535416: HLA class I histocompatibility antigen, B alpha chain-like [K06751]
  101534182: HLA class I histocompatibility antigen, B alpha chain-like isoform X1 [K06751]
  101534674: HLA class I histocompatibility antigen, A alpha chain-like isoform X1 [K06751]
  101519729: H-2 class I histocompatibility antigen, Q9 alpha chain-like [K06751]
  101519974: H-2 class I histocompatibility antigen, Q9 alpha chain-like [K06751]
  101527525: patr class I histocompatibility antigen, A-2 alpha chain-like [K06751]
  101523895: class I histocompatibility antigen, Gogo-B*0103 alpha chain-like isoform X1 [K06751]
  101520226: class I histocompatibility antigen, Gogo-B*0103 alpha chain-like [K06751]
  101524843: HLA class I histocompatibility antigen, A alpha chain-like [K06751]
  101519479: class I histocompatibility antigen, Gogo-B*0101 alpha chain-like isoform X1 [K06751]
  101525080: HLA class I histocompatibility antigen, A alpha chain-like [K06751]
  101520475: LOW QUALITY PROTEIN: putative HLA class I histocompatibility antigen, alpha chain H [K06751]

Related pathways
  Basal transcription factors; PPAR signaling pathway; MAPK signaling pathway; Chemokine signaling pathway; NF-kappa B signaling pathway; Cell cycle; p53 signaling pathway; Lysosome; PI3K-Akt signaling pathway; Apoptosis; JAK-STAT signaling pathway; B cell receptor signaling pathway; Regulation of actin cytoskeleton; Hepatitis C; Hepatitis B; Human papillomavirus infection; Human T-cell leukemia virus 1 infection; Kaposi sarcoma-associated herpesvirus infection; Epstein-Barr virus infection
